L-methionine biosynthesis via de novo pathway in Brevibacillus invocatus

Class: Amino-acid biosynthesis. Proteins placed by automatic annotation (unreviewed entries).

Sub-pathway: L-homoserine from L-aspartate
Step 1 of 3: aspartate kinase (EC 2.7.2.4). Genes: EDM52_15465 (A0A3M8C7F8), EDM52_10150 (A0A3M8CIC7), dapG (EDM52_02875, A0A3M8CN22)
  L-aspartate + ATP = 4-phospho-L-aspartate + ADP [RHEA:23776]
Step 2 of 3: aspartate-semialdehyde dehydrogenase (EC 1.2.1.11). Genes: asd (EDM52_02880, A0A3M8CKK1)
  L-aspartate 4-semialdehyde + phosphate + NADP(+) = 4-phospho-L-aspartate + NADPH + H(+) [RHEA:24284]
Step 3 of 3: homoserine dehydrogenase (EC 1.1.1.3). Genes: EDM52_01955 (A0A3M8CMN9)
  L-homoserine + NADP(+) = L-aspartate 4-semialdehyde + NADPH + H(+) [RHEA:15761]

Sub-pathway: L-methionine from L-homocysteine (MetH route)
Step 1 of 1: methionine synthase (EC 2.1.1.13). Genes: metH (EDM52_08345, A0A3M8CIM4)
  (6S)-5-methyl-5,6,7,8-tetrahydrofolate + L-homocysteine = (6S)-5,6,7,8-tetrahydrofolate + L-methionine [RHEA:11172]

Sub-pathway: O-acetyl-L-homoserine from L-homoserine
Step 1 of 1: homoserine O-acetyltransferase (EC 2.3.1.31). Genes: metA (EDM52_11530, A0A3M8CES3)
  L-homoserine + acetyl-CoA = O-acetyl-L-homoserine + CoA [RHEA:13701]
